Organism: Solanum lycopersicum
Source: MapMan bin assignment (MapMan store resource 539)

IRE1-bZIP60 pathway (8):
- LOC101245758 (bZIP transcription factor 60)
- LOC101254641 (uncharacterized LOC101254641)
- LOC101254945 (uncharacterized LOC101254945)
- LOC101255245 (uncharacterized LOC101255245)
- LOC101262583 (serine/threonine-protein kinase/endoribonuclease IRE1a)
- LOC101263702 (serine/threonine-protein kinase/endoribonuclease IRE1b-like)
- LOC101267040 (uncharacterized LOC101267040)
- LOC104646034 (uncharacterized LOC104646034)

S1P/S2P-bZIP17/28 pathway (6):
- LOC101246514 (BAG family molecular chaperone regulator 7)
- LOC101247955 (subtilisin-like protease SBT6.1)
- LOC101252708 (membrane-bound transcription factor site-2 protease homolog)
- LOC101254520 (membrane-bound transcription factor site-2 protease homolog)
- LOC104648988 (bZIP transcription factor 17-like)
- Solyc04g056460

MapMan bin: Multi-process regulation > UPR (Unfolded Protein Response) signalling
Identifier: 27.11
Parent bin: Multi-process regulation
Child terms with annotated genes: Multi-process regulation > UPR (Unfolded Protein Response) signalling > IRE1-bZIP60 pathway (8); Multi-process regulation > UPR (Unfolded Protein Response) signalling > S1P/S2P-bZIP17/28 pathway (6)
